Cysteine and methionine metabolism - Scandinavium goeteborgense
KEGG pathway sgoe00270
Organism: Scandinavium goeteborgense (Prokaryotes > Bacteria > Enterobacteria > Scandinavium)
Projected from a reference pathway through KEGG orthologs, so not all of it need apply to this organism.
Class: Metabolism > Amino acid metabolism

Cysteine and methionine are sulfur-containing amino acids. Cysteine is synthesized from serine through different pathways in different organism groups. In bacteria and plants, cysteine is converted from serine (via acetylserine) by transfer of hydrogen sulfide. In animals, methionine-derived homocysteine is used as sulfur source and its condensation product with serine (cystathionine) is converted to cysteine. Cysteine is metabolized to pyruvate in multiple routes. Methionine is an essential amino acid, which animals cannot synthesize. In bacteria and plants, methionine is synthesized from aspartate. S-Adenosylmethionine (SAM), synthesized from methionine and ATP, is a methyl group donor in many important transfer reactions including DNA methylation for regulation of gene expression. SAM may also be used to regenerate methionine in the methionine salvage pathway.

Methionine salvage pathway (module M00034, complete in this genome):
1. L-Methionine => S-Adenosyl-L-methionine. Orthophosphate + Diphosphate + S-Adenosyl-L-methionine <=> ATP + L-Methionine + H2O (R00177, EC 2.5.1.6). Catalysed by S-adenosylmethionine synthetase: metK (A8O29_004335).
2. S-Adenosyl-L-methionine => S-Adenosylmethioninamine. S-Adenosyl-L-methionine + H+ <=> S-Adenosylmethioninamine + CO2 (R00178, EC 4.1.1.50). Catalysed by S-adenosylmethionine decarboxylase: speD (A8O29_018950).
3. S-Adenosylmethioninamine => 5'-Methylthioadenosine. S-Adenosylmethioninamine + Putrescine <=> 5'-Methylthioadenosine + Spermidine (R01920, EC 2.5.1.16). Catalysed by spermidine synthase: speE (A8O29_018945).
4. 5'-Methylthioadenosine => 5-Methylthio-D-ribose. 5'-Methylthioadenosine + H2O <=> Adenine + 5-Methylthio-D-ribose (R01401, EC 3.2.2.9). Catalysed by adenosylhomocysteine nucleosidase: mtnN (A8O29_018795), A8O29_008340.
5. 5-Methylthio-D-ribose => S-Methyl-5-thio-D-ribose 1-phosphate. ATP + 5-Methylthio-D-ribose <=> ADP + S-Methyl-5-thio-D-ribose 1-phosphate (R04143, EC 2.7.1.100). Catalysed by 5-methylthioribose kinase: A8O29_016545.
- Alternative to steps 4-5: 5'-Methylthioadenosine => S-Methyl-5-thio-D-ribose 1-phosphate. 5'-Methylthioadenosine + Orthophosphate <=> Adenine + S-Methyl-5-thio-D-ribose 1-phosphate (R01402, EC 2.4.2.28). Catalysed by purine-nucleoside/S-methyl-5'-thioadenosine phosphorylase / adenosine deaminase: pgeF (A8O29_010380), pgeF (A8O29_005880).
6. S-Methyl-5-thio-D-ribose 1-phosphate <=> S-Methyl-5-thio-D-ribulose 1-phosphate (R04420, EC 5.3.1.23). Catalysed by methylthioribose-1-phosphate isomerase: mtnA (A8O29_016540).
7. S-Methyl-5-thio-D-ribulose 1-phosphate => 2,3-Diketo-5-methylthiopentyl-1-phosphate. S-Methyl-5-thio-D-ribulose 1-phosphate <=> 2,3-Diketo-5-methylthiopentyl-1-phosphate + H2O (R07392, EC 4.2.1.109). Catalysed by methylthioribulose-1-phosphate dehydratase: A8O29_016510.
8. 2,3-Diketo-5-methylthiopentyl-1-phosphate => 2-Hydroxy-3-keto-5-methylthiopentenyl-1-phosphate. Reaction R07393. No gene is listed for this step.
9. 2-Hydroxy-3-keto-5-methylthiopentenyl-1-phosphate => 1,2-Dihydroxy-5-(methylthio)pent-1-en-3-one. Reaction R07394. No gene is listed for this step.
- Alternative to steps 8-9: 2,3-Diketo-5-methylthiopentyl-1-phosphate => 1,2-Dihydroxy-5-(methylthio)pent-1-en-3-one. 2,3-Diketo-5-methylthiopentyl-1-phosphate + H2O <=> 1,2-Dihydroxy-5-(methylthio)pent-1-en-3-one + Orthophosphate (R07395, EC 3.1.3.77). Catalysed by enolase-phosphatase E1: mtnC (A8O29_016515).
10. 1,2-Dihydroxy-5-(methylthio)pent-1-en-3-one => 4-Methylthio-2-oxobutanoic acid. 1,2-Dihydroxy-5-(methylthio)pent-1-en-3-one + Oxygen <=> 4-Methylthio-2-oxobutanoic acid + Formate (R07364, EC 1.13.11.54). Catalysed by 1,2-dihydroxy-3-keto-5-methylthiopentene dioxygenase: A8O29_016520.
11. 4-Methylthio-2-oxobutanoic acid => L-Methionine. 4-Methylthio-2-oxobutanoic acid + L-Glutamate <=> L-Methionine + 2-Oxoglutarate (R07396, EC 2.6.1.57). Catalysed by aromatic-amino-acid transaminase: tyrB (A8O29_021030).

Methionine biosynthesis, aspartate => homoserine => methionine (module M00017, complete in this genome):
1. L-Aspartate => 4-Phospho-L-aspartate. ATP + L-Aspartate <=> ADP + 4-Phospho-L-aspartate (R00480, EC 2.7.2.4). Catalysed by aspartate kinase: lysC (A8O29_011610), lysC (A8O29_021180); bifunctional aspartokinase / homoserine dehydrogenase 1: thrA (A8O29_019535); bifunctional aspartokinase / homoserine dehydrogenase 2: A8O29_022000.
2. 4-Phospho-L-aspartate => L-Aspartate 4-semialdehyde. L-Aspartate 4-semialdehyde + Orthophosphate + NADP+ <=> 4-Phospho-L-aspartate + NADPH + H+ (R02291, EC 1.2.1.11). Catalysed by aspartate-semialdehyde dehydrogenase: asd (A8O29_002060).
3. L-Aspartate 4-semialdehyde <=> L-Homoserine. L-Homoserine + NAD+ <=> L-Aspartate 4-semialdehyde + NADH + H+ (R01773, EC 1.1.1.3). Catalysed by bifunctional aspartokinase / homoserine dehydrogenase 1: thrA; bifunctional aspartokinase / homoserine dehydrogenase 2: A8O29_022000. Alternatively: L-Homoserine + NADP+ <=> L-Aspartate 4-semialdehyde + NADPH + H+ (R01775, EC 1.1.1.3). Catalysed by bifunctional aspartokinase / homoserine dehydrogenase 1: thrA; bifunctional aspartokinase / homoserine dehydrogenase 2: A8O29_022000.
4. L-Homoserine <=> O-Succinyl-L-homoserine. Succinyl-CoA + L-Homoserine <=> CoA + O-Succinyl-L-homoserine (R01777, EC 2.3.1.46). Catalysed by homoserine O-succinyltransferase/O-acetyltransferase: metA (A8O29_021250).
5. O-Succinyl-L-homoserine => L-Cystathionine. O-Succinyl-L-homoserine + L-Cysteine <=> L-Cystathionine + Succinate (R03260, EC 2.5.1.48). Catalysed by cystathionine gamma-synthase: metB (A8O29_022005).
6. From the product of step 3: L-Homoserine => O-Phospho-L-homoserine. ATP + L-Homoserine <=> ADP + O-Phospho-L-homoserine (R01771, EC 2.7.1.39). Catalysed by homoserine kinase: thrB (A8O29_019530).
7. O-Phospho-L-homoserine => L-Cystathionine. Reaction R13363. No gene is listed for this step.
8. L-Cystathionine => L-Homocysteine. L-Cystathionine + H2O <=> L-Homocysteine + Ammonia + Pyruvate (R01286, EC 4.4.1.13). Catalysed by cysteine-S-conjugate beta-lyase: metC (A8O29_004090); cysteine-S-conjugate beta-lyase: A8O29_010640, A8O29_003430.
9. L-Homocysteine => L-Methionine. 5-Methyltetrahydrofolate + L-Homocysteine <=> Tetrahydrofolate + L-Methionine (R00946, EC 2.1.1.13). Catalysed by 5-methyltetrahydrofolate--homocysteine methyltransferase: metH (A8O29_021225). Alternatively: 5-Methyltetrahydropteroyltri-L-glutamate + L-Homocysteine <=> Tetrahydropteroyltri-L-glutamate + L-Methionine (R04405, EC 2.1.1.14). Catalysed by 5-methyltetrahydropteroyltriglutamate--homocysteine methyltransferase: A8O29_013800, metE (A8O29_021570).

Cysteine biosynthesis, serine => cysteine (module M00021, complete in this genome):
1. L-Serine <=> O-Acetyl-L-serine. L-Serine + Acetyl-CoA <=> O-Acetyl-L-serine + CoA (R00586, EC 2.3.1.30). Catalysed by serine O-acetyltransferase: cysE (A8O29_001205).
2. O-Acetyl-L-serine + Hydrogen sulfide => L-Cysteine. O-Acetyl-L-serine + Hydrogen sulfide <=> L-Cysteine + Acetate (R00897, EC 2.5.1.47). Catalysed by cysteine synthase: A8O29_017735, cysK (A8O29_006610).

Cysteine biosynthesis, methionine => cysteine (module M00609, partly present):
1. L-Methionine => S-Adenosyl-L-methionine. Reaction R00177 (metK), as in step 1 of module M00034.
2. S-Adenosyl-L-methionine => S-Adenosyl-L-homocysteine. Reaction R10404. No gene is listed for this step.
3. S-Adenosyl-L-homocysteine => S-Ribosyl-L-homocysteine. S-Adenosyl-L-homocysteine + H2O <=> S-Ribosyl-L-homocysteine + Adenine (R00194, EC 3.2.2.9). Catalysed by adenosylhomocysteine nucleosidase: mtnN, A8O29_008340.
4. S-Ribosyl-L-homocysteine => L-Homocysteine. S-Ribosyl-L-homocysteine <=> (S)-4,5-Dihydroxypentane-2,3-dione + L-Homocysteine (R01291, EC 4.4.1.21). Catalysed by S-ribosylhomocysteine lyase: luxS (A8O29_005260).
5. L-Homocysteine => L-Cystathionine. Reaction R10305. No gene is listed for this step.
6. L-Cystathionine <=> L-Cysteine. Reaction R01001. No gene is listed for this step.

Further reactions:
- S-Adenosyl-L-methionine => S-Adenosyl-L-homocysteine. S-Adenosyl-L-methionine + DNA cytosine <=> S-Adenosyl-L-homocysteine + 5-Methylcytosine in DNA (R04858, EC 2.1.1.37). Catalysed by DNA (cytosine-5)-methyltransferase 1: A8O29_008385.
- 1,2-Dihydroxy-5-(methylthio)pent-1-en-3-one => 3-(Methylthio)propanoate. 1,2-Dihydroxy-5-(methylthio)pent-1-en-3-one + Oxygen <=> 3-(Methylthio)propanoate + Formate + CO (R07363, EC 1.13.11.53). Catalysed by 1,2-dihydroxy-3-keto-5-methylthiopentene dioxygenase: A8O29_016520.
- L-Homoserine => O-Acetyl-L-homoserine. Acetyl-CoA + L-Homoserine <=> CoA + O-Acetyl-L-homoserine (R01776, EC 2.3.1.31). Catalysed by homoserine O-succinyltransferase/O-acetyltransferase: metA.
- O-Acetyl-L-homoserine => L-Homocysteine. O-Acetyl-L-homoserine + Thiosulfate + Thioredoxin + H+ <=> L-Homocysteine + Sulfite + Thioredoxin disulfide + Acetate (R02026). Catalysed by cystathionine gamma-synthase: metB.
- O-Acetyl-L-homoserine => L-Cystathionine. O-Acetyl-L-homoserine + L-Cysteine <=> L-Cystathionine + Acetate (R03217, EC 2.5.1.48). Catalysed by cystathionine gamma-synthase: metB.
- O-Succinyl-L-homoserine => 2-Oxobutanoate. O-Succinyl-L-homoserine + H2O <=> 2-Oxobutanoate + Succinate + Ammonia (R00999, EC 2.5.1.48). Catalysed by cystathionine gamma-synthase: metB.
- 2-Oxobutanoate <=> (S)-2-Aminobutanoate. (S)-2-Aminobutanoate + 2-Oxoglutarate <=> 2-Oxobutanoate + L-Glutamate (R10991, EC 2.6.1.42). Catalysed by branched-chain amino acid aminotransferase: A8O29_021860.
- (S)-2-Aminobutanoate => gamma-L-Glutamyl-L-2-aminobutyrate. ATP + L-Glutamate + (S)-2-Aminobutanoate <=> ADP + Orthophosphate + gamma-L-Glutamyl-L-2-aminobutyrate (R10993, EC 6.3.2.2). Catalysed by glutamate---cysteine ligase: gshA (A8O29_005255).
- gamma-L-Glutamyl-L-2-aminobutyrate => Ophthalmate. ATP + gamma-L-Glutamyl-L-2-aminobutyrate + Glycine <=> ADP + Orthophosphate + Ophthalmate (R10994, EC 6.3.2.3). Catalysed by glutathione synthase: gshB (A8O29_004310).
- O-Succinyl-L-homoserine => L-Homocysteine. O-Succinyl-L-homoserine + Hydrogen sulfide <=> L-Homocysteine + Succinate (R01288, EC 2.5.1.48). Catalysed by cystathionine gamma-synthase: metB.
- L-Cysteine <=> Pyruvate. L-Cysteine + H2O <=> Hydrogen sulfide + Pyruvate + Ammonia (R00782, EC 4.4.1.13). Catalysed by cysteine-S-conjugate beta-lyase: metC; cysteine-S-conjugate beta-lyase: A8O29_010640, A8O29_003430.
- 3-Sulfino-L-alanine <=> L-Alanine + Sulfur dioxide (R00863, EC 4.1.1.12). Catalysed by aspartate 4-decarboxylase: A8O29_009805.
- 3-Sulfino-L-alanine => 3-Sulfinylpyruvate. 3-Sulfino-L-alanine + 2-Oxoglutarate <=> 3-Sulfinylpyruvate + L-Glutamate (R02619, EC 2.6.1.1). Catalysed by aspartate aminotransferase: A8O29_014905.
- Mercaptopyruvate => Pyruvate. Mercaptopyruvate + Thioredoxin <=> Hydrogen sulfide + Pyruvate + Thioredoxin disulfide (R03105, EC 2.8.1.2). Catalysed by thiosulfate/3-mercaptopyruvate sulfurtransferase: sseA (A8O29_006180).
- L-Cysteine <=> Mercaptopyruvate. L-Cysteine + 2-Oxoglutarate <=> Mercaptopyruvate + Glutamate (R00896, EC 2.6.1.1). Catalysed by aspartate aminotransferase: A8O29_014905.
- L-Cysteate <=> 3-Sulfopyruvate. L-Cysteate + 2-Oxoglutarate <=> 3-Sulfopyruvate + L-Glutamate (R02433, EC 2.6.1.1). Catalysed by aspartate aminotransferase: A8O29_014905.
- L-Cysteine <=> D-Cysteine (R00903, EC 5.1.1.10). Catalysed by amino-acid racemase: A8O29_004705.
- D-Cysteine => Pyruvate. D-Cysteine + H2O <=> Hydrogen sulfide + Ammonia + Pyruvate (R01874, EC 4.4.1.15). Catalysed by D-cysteine desulfhydrase: dcyD (A8O29_008625).
- L-Cystine => Thiocysteine. L-Cystine + H2O <=> Pyruvate + Ammonia + Thiocysteine (R02408, EC 4.4.1.13). Catalysed by cysteine-S-conjugate beta-lyase: metC; cysteine-S-conjugate beta-lyase: A8O29_010640, A8O29_003430.
- L-Serine => Dehydroalanine. L-Serine <=> Dehydroalanine + H2O (R00590, EC 4.3.1.17). Catalysed by L-serine dehydratase: A8O29_004915, sdaA (A8O29_009450).
- O-Phospho-L-serine <=> 3-Phosphonooxypyruvate. O-Phospho-L-serine + 2-Oxoglutarate <=> 3-Phosphonooxypyruvate + L-Glutamate (R04173, EC 2.6.1.52). Catalysed by phosphoserine aminotransferase: serC (A8O29_015005).
- 3-Phosphonooxypyruvate <=> 3-Phospho-D-glycerate. 3-Phospho-D-glycerate + NAD+ <=> 3-Phosphonooxypyruvate + NADH + H+ (R01513, EC 1.1.1.95). Catalysed by D-3-phosphoglycerate dehydrogenase / 2-oxoglutarate reductase: serA (A8O29_004410).
- O-Phospho-L-serine => L-Cysteine. O-Phospho-L-serine + Hydrogen sulfide <=> L-Cysteine + Orthophosphate (R07274, EC 2.5.1.47). Catalysed by cysteine synthase: A8O29_017735, cysK.
- O-Acetyl-L-serine => S-Sulfo-L-cysteine. O-Acetyl-L-serine + Thiosulfate <=> S-Sulfo-L-cysteine + Acetate (R03132, EC 2.5.1.144). Catalysed by S-sulfo-L-cysteine synthase (O-acetyl-L-serine-dependent): cysM (A8O29_006585).
- L-Methionine S-oxide => L-Methionine. L-Methionine + Thioredoxin disulfide + H2O <=> L-Methionine S-oxide + Thioredoxin (R02025, EC 1.8.4.14). Catalysed by L-methionine (R)-S-oxide reductase: A8O29_009345.
- (2R)-3-Sulfolactate <=> 3-Sulfopyruvate. (2R)-3-Sulfolactate + NAD+ <=> 3-Sulfopyruvate + NADH + H+ (R07136, EC 1.1.1.37). Catalysed by malate dehydrogenase: mdh (A8O29_002975).

Compounds on the reference map, across all species:
S-Adenosyl-L-methionine; S-Adenosyl-L-homocysteine; Pyruvate; L-Alanine; L-Aspartate; Glutathione; Sulfate; L-Serine; L-Methionine; Sulfite; L-Cysteine; 2-Oxobutanoate; L-Homocysteine; 5'-Methylthioadenosine; 3-Phospho-D-glycerate; L-Homoserine; Hydrogen sulfide; Methanethiol; L-Aspartate 4-semialdehyde; L-Cystine; L-Cysteate; 3-Sulfino-L-alanine; D-Cysteine; Mercaptopyruvate; O-Acetyl-L-serine; O-Phospho-L-serine; O-Acetyl-L-homoserine; O-Phospho-L-homoserine; O-Succinyl-L-homoserine; S-Adenosylmethioninamine; 4-Methylthio-2-oxobutanoic acid; 1-Aminocyclopropane-1-carboxylate; L-Homocystine; Thiocysteine; Dehydroalanine; L-Cystathionine; (S)-2-Aminobutanoate; L-Methionine S-oxide; 4-Phospho-L-aspartate; 5-Methylthio-D-ribose; N-Formylmethionine; 3-Phosphonooxypyruvate; S-Inosyl-L-homocysteine; S-Ribosyl-L-homocysteine; S-Methyl-5-thio-D-ribose 1-phosphate; S-Methyl-5-thio-D-ribulose 1-phosphate; Nicotianamine; Aminoacyl-L-methionine; S-Glutathionyl-L-cysteine; 3-Sulfinylpyruvate; 3-Sulfopyruvate; 3-Mercaptolactate; S-Sulfo-L-cysteine; Ethylene; 3-(Methylthio)propanoate; Sulfur dioxide; 1-Deoxy-D-xylulose 5-phosphate; HSO3-; (S)-3-Sulfolactate; (2R)-3-Sulfolactate; 1,2-Dihydroxy-5-(methylthio)pent-1-en-3-one; 2,3-Diketo-5-methylthiopentyl-1-phosphate; 2-Hydroxy-3-keto-5-methylthiopentenyl-1-phosphate; N-Acyl-L-homoserine lactone; 5'-S-Methyl-5'-thioinosine; gamma-L-Glutamyl-L-2-aminobutyrate; Ophthalmate; S-Methyl-1-thio-D-xylulose 5-phosphate

Modules complete in this genome:
- Cysteine biosynthesis, serine => cysteine (M00021)
- Methionine salvage pathway (M00034)
- Methionine biosynthesis, aspartate => homoserine => methionine (M00017)

Related pathways:
- Glycolysis / Gluconeogenesis; Alanine, aspartate and glutamate metabolism; Glycine, serine and threonine metabolism; Valine, leucine and isoleucine biosynthesis; Taurine and hypotaurine metabolism; Glutathione metabolism; Pyruvate metabolism; Propanoate metabolism; Pantothenate and CoA biosynthesis; Terpenoid backbone biosynthesis; Sulfur metabolism
